Pathway: altered insulin secretion pathway
Species: Pan paniscus
Database: Rat Genome Database Pathway Ontology annotations
Description: An insulin secretion pathway that deviates from what its normal course should be. Altered insulin secretion has been associated with type 2 diabetes mellitus. Multiple defects are thought to underle malfunctions of insulin secretion; the exact molecular mechanisms are only partially understood.
Identifier: PW:0000677
Parent terms: is a altered glucose homeostasis pathway; is a insulin secretion pathway
Evidence codes: ISO sequence orthology

Genes annotated directly (2):
- ABCC8 (ATP binding cassette subfamily C member 8): ISO PMID:17259403
- KCNJ11 (potassium inwardly rectifying channel subfamily J member 11): ISO PMID:15565284; ISO PMID:17259403
